One subsystem of Brevinema_sp__MAG_01__testmultiplegenomes_RAST_fbamodel_SEED_model (TheMEMOLab/SalmonMicrobialGenomeAtlas_SMGA), a genome-scale metabolic model of Brevinema sp.: 5 reactions and 1 gene.
The model file names no subsystems; reactions are grouped by the subsystem or pathway that their identifiers have in BiGG, VMH, KEGG or MetaCyc, so a group may be only a fragment of its pathway.

1. 1D myo Inositol 3 phosphate phosphohydrolase, EC 3.1.3.25
   H2O + Inositol 3-phosphate => Phosphate + L-Inositol  (cytosol_0)
   Genes: Brevinema_sp._MAG_01__testmultiplegenomes.RAST.CDS.296

2. dTTP:alpha-D-glucose-1-phosphate thymidylyltransferase, EC 2.7.7.24
   TTP + Glucose-1-phosphate => dTDPglucose + PPi  (cytosol_0)
   Genes: unknown gene

3. dTDPglucose 4,6-hydro-lyase, EC 4.2.1.46
   dTDPglucose => H2O + dTDP-4-oxo-6-deoxy-D-glucose  (cytosol_0)
   Genes: unknown gene

4. dTDP-4-dehydro-6-deoxy-D-glucose 3,5-epimerase, EC 5.1.3.13
   dTDP-4-oxo-6-deoxy-D-glucose => dTDP-4-oxo-L-rhamnose  (cytosol_0)
   Genes: unknown gene

5. dTDP-6-deoxy-L-mannose:NADP+ 4-oxidoreductase, EC 1.1.1.133
   dTDP-4-oxo-L-rhamnose + NADPH + H+ => NADP + dTDP-rhamnose  (cytosol_0)
   Genes: unknown gene

Subsystem: Streptomycin biosynthesis